One subsystem of 16bestgem Pylaiella littoralis, a genome-scale metabolic model of Pylaiella littoralis: 3 reactions and 9 genes.

1. CTP:choline-phosphate cytidylyltransferase
   CTP + phosphocholine + H+ => CDP-choline + diphosphate  (cytosol)
   Genes: (P_littoralis_Contig1_28_4) or (P_littoralis_Contig132_39_1) or (P_littoralis_Contig90_109_1)

2. diacylglycerol cholinephosphotransferase
   CDP-choline + a 1,2-diacyl-sn-glycerol <=> CMP + H+ + a phosphatidylcholine  (cytosol)
   Genes: (P_littoralis_Contig593_1_1) or (P_littoralis_Contig406_5_11) or (P_littoralis_Contig244_68_2) or (P_littoralis_Contig21_222_2) or (P_littoralis_Contig347_32_1)

3. N-acylphosphatidylethanolamine-specific phospholipase D
   a phosphatidylcholine + H2O => a phosphatidate + choline + H+  (cytosol)
   Genes: P_littoralis_Contig129_19_2

Subsystem: choline biosynthesis III